Organism: Paraburkholderia humisilvae. Proteins placed by automatic annotation (unreviewed entries).

Sub-pathway: D-ribose 5-phosphate from D-ribulose 5-phosphate (non-oxidative stage)
Step 1 of 1: ribose-5-phosphate isomerase (EC 5.3.1.6). Genes: rpiA (LMG29542_03465, A0A6J5E1A6)
  aldehydo-D-ribose 5-phosphate = D-ribulose 5-phosphate [RHEA:14657]

Sub-pathway: D-glyceraldehyde 3-phosphate and beta-D-fructose 6-phosphate from D-ribose 5-phosphate and D-xylulose 5-phosphate (non-oxidative stage)
Step 2 of 3: transaldolase (EC 2.2.1.2). Genes: tal (LMG29542_04712, A0A6J5EB67)
  D-sedoheptulose 7-phosphate + D-glyceraldehyde 3-phosphate = D-erythrose 4-phosphate + beta-D-fructose 6-phosphate [RHEA:17053]

Sub-pathway: D-ribulose 5-phosphate from D-glucose 6-phosphate (oxidative stage)
Step 1 of 3: glucose-6-phosphate dehydrogenase (NADP(+)) (EC 1.1.1.49); glucose-6-phosphate dehydrogenase [NAD(P)(+)] (EC 1.1.1.363). Genes: zwf_1 (LMG29542_00077, A0A6J5CVE9), zwf_2 (LMG29542_01534, A0A6J5DFR9), zwf_3 (LMG29542_05422, A0A6J5ELX0)
  D-glucose 6-phosphate + NADP(+) = 6-phospho-D-glucono-1,5-lactone + NADPH + H(+) [RHEA:15841]
Step 2 of 3: 6-phosphogluconolactonase (EC 3.1.1.31). Genes: pgl (LMG29542_00078, A0A6J5CY74)
  6-phospho-D-glucono-1,5-lactone + H2O = 6-phospho-D-gluconate + H(+) [RHEA:12556]
Step 3 of 3: phosphogluconate dehydrogenase (NADP(+)-dependent, decarboxylating) (EC 1.1.1.44). Genes: gnd (LMG29542_04112, A0A6J5E882)
  6-phospho-D-gluconate + NADP(+) = D-ribulose 5-phosphate + CO2 + NADPH [RHEA:10116]

Not placed at a step:
Other members. Genes: LMG29542_06040 (A0A6J5ERL9)

Pathway: pentose phosphate pathway (carbohydrate degradation) in Paraburkholderia humisilvae.
